Organism: Sesamum indicum
Source: PlantRegMap
Method: promoter motif matches that lie in conserved elements or pass the FunTFBS conservation filter

Targets with a functional binding site (FunTFBS) (37):
LOC105156366, LOC105156845, LOC105156899, LOC105157499, LOC105157705, LOC105158248, LOC105159150, LOC105159662, LOC105160344, LOC105161095, LOC105162553, LOC105163408, LOC105163993, LOC105164924, LOC105167043, LOC105167416, LOC105167844, LOC105167985, LOC105168785, LOC105169805, LOC105171358, LOC105171485, LOC105171998, LOC105172944, LOC105173037,
LOC105173159, LOC105173554, LOC105174662, LOC105176011, LOC105176154, LOC105176164, LOC105176538, LOC105177936, LOC105178886, LOC105179340, LOC105179469, LOC105180345

Targets with a motif in a conserved element (235):
LOC105155384, LOC105155582, LOC105155661, LOC105155903, LOC105155935, LOC105156077, LOC105156215, LOC105156290, LOC105156347, LOC105156392, LOC105156416, LOC105156452, LOC105156469, LOC105156548, LOC105156716, LOC105156722, LOC105156751, LOC105156759, LOC105156813, LOC105157058, LOC105157145, LOC105157185, LOC105157364, LOC105157536, LOC105157648,
LOC105157706, LOC105157746, LOC105157837, LOC105157848, LOC105157970, LOC105158028, LOC105158263, LOC105158293, LOC105158298, LOC105158348, LOC105158511, LOC105158568, LOC105158948, LOC105159030, LOC105159406, LOC105159418, LOC105159434, LOC105159593, LOC105159667, LOC105159669, LOC105159682, LOC105159734, LOC105159806, LOC105159956, LOC105159975,
LOC105160046, LOC105160054, LOC105160078, LOC105160195, LOC105160202, LOC105160205, LOC105160256, LOC105160386, LOC105160508, LOC105160683, LOC105160690, LOC105160744, LOC105160893, LOC105160947, LOC105161068, LOC105161086, LOC105161330, LOC105161570, LOC105161583, LOC105161614, LOC105161689, LOC105161711, LOC105161758, LOC105161848, LOC105161875,
LOC105161881, LOC105161946, LOC105161974, LOC105161988, LOC105162011, LOC105162088, LOC105162122, LOC105162461, LOC105162490, LOC105162514, LOC105162675, LOC105162699, LOC105162748, LOC105162795, LOC105162829, LOC105162945, LOC105163185, LOC105163272, LOC105163278, LOC105163333, LOC105163465, LOC105163579, LOC105163687, LOC105163775, LOC105163981,
LOC105164046, LOC105164065, LOC105164144, LOC105164235, LOC105164277, LOC105164390, LOC105164468, LOC105164581, LOC105164934, LOC105164953, LOC105164992, LOC105165210, LOC105165310, LOC105165322, LOC105165355, LOC105165367, LOC105165558, LOC105165679, LOC105165858, LOC105165879, LOC105165888, LOC105166033, LOC105166121, LOC105166140, LOC105166277,
LOC105166296, LOC105166606, LOC105166735, LOC105166779, LOC105166798, LOC105166953, LOC105167010, LOC105167068, LOC105167097, LOC105167517, LOC105167523, LOC105167542, LOC105167628, LOC105167746, LOC105167850, LOC105167998, LOC105168193, LOC105168286, LOC105168331, LOC105169490, LOC105169497, LOC105169651, LOC105170030, LOC105170077, LOC105170078,
LOC105170141, LOC105170439, LOC105170615, LOC105170919, LOC105170997, LOC105170998, LOC105171010, LOC105171292, LOC105171495, LOC105171669, LOC105171935, LOC105172113, LOC105172687, LOC105172794, LOC105173197, LOC105173375, LOC105173819, LOC105174060, LOC105174101, LOC105174112, LOC105174135, LOC105174248, LOC105174259, LOC105174321, LOC105174479,
LOC105174506, LOC105174844, LOC105174929, LOC105175049, LOC105175152, LOC105175186, LOC105175324, LOC105175402, LOC105175423, LOC105175448, LOC105175476, LOC105175509, LOC105175563, LOC105175817, LOC105175859, LOC105176001, LOC105176064, LOC105176080, LOC105176188, LOC105176203, LOC105176313, LOC105176463, LOC105176597, LOC105176621, LOC105176703,
LOC105177027, LOC105177360, LOC105177517, LOC105177724, LOC105177758, LOC105178010, LOC105178392, LOC105178813, LOC105178915, LOC105178957, LOC105179346, LOC105179385, LOC105179829, LOC105179915, LOC105180050, LOC105180055, LOC105180060, LOC105180132, LOC105180209, ndhH, rps4, tRNA-Thr, TRNAA-UGC, TRNAC-GCA, TRNAG-UCC,
TRNAI-AAU, TRNAK-UUU, TRNAM-CAU, TRNAP-AGG, TRNAQ-CUG, TRNAQ-UUG, TRNAR-ACG, TRNAT-UGU, TRNAV-AAC, ycf4

Regulon: LOC105177761 targets
Product: transcription factor CYCLOIDEA
